EMBL GEMs Nitratiruptor tergarcus DSM 16512: Murein Recycling
Organism: Nitratiruptor tergarcus DSM 16512
7 reactions and 9 genes.
The model file names no subsystems; reactions are grouped by the subsystem or pathway that their identifiers have in BiGG, VMH, KEGG or MetaCyc, so a group may be only a fragment of its pathway.

1. Murein L,D-endopeptidase (murein3px3p) (periplasm)
   H2O + Two disacharide linked murein units, tripeptide crosslinked tripeptide (A2pm->A2pm) (middle of chain) => Two linked disacharide tripeptide murein units (uncrosslinked, middle of chain)  (periplasm)
   Genes: WP_084275114.1 or WP_084275260.1 or WP_084275343.1 or WP_084275355.1 or WP_084276192.1 or WP_084276485.1 or WP_084276596.1

2. Murein lytic transglycosylase (murein3p3p) (periplasm)
   Two linked disacharide tripeptide murein units (uncrosslinked, middle of chain) => 2 N-Acetyl-D-glucosamine(anhydrous)N-Acetylmuramyl-tripeptide  (periplasm)
   Genes: WP_084275773.1

3. N-Acetyl-D-glucosamine(anhydrous)N-Acetylmuramyl-tripeptide amidase (periplasm)
   N-Acetyl-D-glucosamine(anhydrous)N-Acetylmuramyl-tripeptide + H2O => L-alanine-D-glutamate-meso-2,6-diaminoheptanedioate + N-Acetyl-D-glucosamine(anhydrous)N-Acetylmuramic acid  (periplasm)

4. Tripeptide (LalaDgluMdap) transport via ABC system (periplasm)
   ATP [cytosol] + H2O [cytosol] + L-alanine-D-glutamate-meso-2,6-diaminoheptanedioate [periplasm] => L-alanine-D-glutamate-meso-2,6-diaminoheptanedioate [cytosol] + ADP [cytosol] + H+ [cytosol] + Phosphate [cytosol]

5. L-alanyl-gamma-D-glutamyl-meso-diaminopimelate hydrolase
   L-alanine-D-glutamate-meso-2,6-diaminoheptanedioate + H2O => Meso-2,6-Diaminoheptanedioate + L-alanine-D-glutamate  (cytosol)

6. L-alanyl-gamma-glutamate epimerase, EC 5.1.1.20
   L-alanine-D-glutamate <=> L-alanine-L-glutamate  (cytosol)

7. L-alanyl-gamma-L-glutamate peptidase, EC 3.4.13.18
   L-alanine-L-glutamate + H2O => L-Alanine + L-Glutamate  (cytosol)
   Genes: WP_084275477.1

Genes: WP_084275477.1, WP_084275114.1, WP_084275260.1, WP_084275343.1, WP_084275355.1, WP_084276192.1, WP_084276485.1, WP_084276596.1, WP_084275773.1